2592067.3 (emmamglass/ProbioticsAndWomensHealth): Porphyrin and chlorophyll metabolism
Organism: Tsukamurella asaccharolytica
47 reactions and 56 genes.
The model file names no subsystems; reactions are grouped by the subsystem or pathway that their identifiers have in BiGG, VMH, KEGG or MetaCyc, so a group may be only a fragment of its pathway.
Gene identifiers with a prefix, such as tsm:ASU32_11870, appear to be sequence matches in KEGG and can belong to other species.

1. S-Adenosyl-L-Methionine:1-Precorrin-6Y C5,15-Methyltransferase (C-12-Decarboxylating) (rxn03491_c), EC 2.1.1.132
   Precorrin 6B + 2 S-Adenosyl-L-methionine <=> Precorrin 8 + CO2 + 2 S-Adenosyl-homocysteine + 2 H+  (cytosol)
   Genes: tsm:ASU32_11870 or pcaf:DSC91_001308

2. S-Adenosyl-L-Methionine:Cobalt-Precorrin-5B (C1)-Methyltransferase (rxn07587_c), EC 2.1.1.195
   Cobalt-precorrin 5B + S-Adenosyl-L-methionine <=> Cobalt-precorrin 6 + S-Adenosyl-homocysteine + H+  (cytosol)
   Genes: pth:PTH_0951 or fpr:FP2_02770

3. S-Adenosyl-L-methionine:precorrin-3B C17-methyltransferase (rxn03513_c), EC 2.1.1.131
   Precorrin 3B + S-Adenosyl-L-methionine <=> Precorrin 4 + S-Adenosyl-homocysteine + 2 H+  (cytosol)
   Genes: tsm:ASU32_11920

4. precorrin-3B C17-methyltransferase (rxn04047_c), EC 2.1.1.131
   Cobalt-precorrin 3 + S-Adenosyl-L-methionine <=> Cobalt-precorrin 4 + S-Adenosyl-homocysteine + H+  (cytosol)
   Genes: tsm:ASU32_11920

5. S-Adenosyl-L-methionine:precorrin-4 C20-methyltransferase (rxn02775_c), EC 2.1.1.130
   Precorrin 2 + S-Adenosyl-L-methionine <=> Precorrin 3A + S-Adenosyl-homocysteine + H+  (cytosol)
   Genes: tsm:ASU32_11920

6. S-adenosyl-L-methionine:cobalt-factor-II C20-methyltransferase (rxn14270_c), EC 2.1.1.151
   Cobalt-precorrin 2 + S-Adenosyl-L-methionine <=> Cobalt-factor III + S-Adenosyl-homocysteine + H+  (cytosol)
   Genes: tsm:ASU32_11920

7. Uroporphyrinogen Methyltransferase (rxn35413_c), EC 2.1.1.107
   2 S-Adenosyl-L-methionine + UroporphyrinogenIII <=> 2 S-Adenosyl-homocysteine + H+ + Precorrin 2  (cytosol)
   Genes: tsm:ASU32_09230 or tsm:ASU32_03425 or xce:Xcel_1626

8. Precorrin 5 <=> Precorrin 6X (rxn03534_c), EC 2.1.1.152
   Precorrin 5 + H2O + S-Adenosyl-L-methionine <=> S-Adenosyl-homocysteine + Acetate + 2 H+ + Precorrin 6A  (cytosol)
   Genes: mbry:B1812_16085 or tsm:ASU32_04675

9. S-adenosyl-L-methionine:precorrin-4 C11 methyltransferase (rxn03514_c), EC 2.1.1.133
   S-Adenosyl-L-methionine + Precorrin 4 <=> Precorrin 5 + S-Adenosyl-homocysteine + H+  (cytosol)
   Genes: tsm:ASU32_11875

10. Precorrin-4 C11-Methyltransferase (rxn30072_c), EC 2.1.1.133
   S-Adenosyl-L-methionine + Cobalt-precorrin 4 <=> Cobalt-precorrin 5 + S-Adenosyl-homocysteine  (cytosol)
   Genes: tsm:ASU32_11875

11. precorrin-6Y:NADP+ oxidoreductase (rxn03492_c), EC 1.3.1.54
   NADP + Precorrin 6B <=> Precorrin 6A + NADPH + H+  (cytosol)
   Genes: tsm:ASU32_11880

12. S-Adenosyl-L-methionine:uroporphyrin-III C-methyltransferase (rxn02774_c), EC 1.3.1.76
   NAD + Precorrin 2 <=> Sirohydrochlorin + NADH + 2 H+  (cytosol)
   Genes: tsm:ASU32_09230 or xce:Xcel_1626

13. Sirohydrochlorin Ferrochelatase (rxn28987_c), EC 4.99.1.4
   Fe2+ + Sirohydrochlorin <=> Siroheme + 2 H+  (cytosol)
   Genes: tsm:ASU32_09230 or xce:Xcel_1626

14. Anaerobic Cobalt Chelatase (rxn37661_c), EC 4.99.1.3
   Co2+ + Sirohydrochlorin <=> 2 H+ + Cobalt-precorrin 2  (cytosol)
   Genes: afo:Afer_0799 or kal:KALB_1452

15. precorrin-3A,NADH:oxygen oxidoreductase (20-hydroxylating) (rxn03532_c), EC 1.14.13.83
   Precorrin 3A + NADH + O2 + 2 H+ <=> Precorrin 3B + H2O + NAD  (cytosol)
   Genes: tsm:ASU32_11930

16. precorrin-6A reductase (rxn04050_c), EC 1.3.1.54
   NADPH + 2 H+ + Cobalt-precorrin 6 <=> Cobalt-precorrin 6B + NADP  (cytosol)
   Genes: tsm:ASU32_11880

17. Precorrin 8X 11,12-methylmutase (rxn03512_c), EC 5.4.1.2, 5.4.99.61
   3 H+ + Precorrin 8 <=> Hydrogenobyrinate  (cytosol)
   Genes: tsm:ASU32_11925

18. rxn06887 (rxn06887_c), EC 6.3.5.9
   2 H2O + 2 ATP + 2 L-Glutamine + Hydrogenobyrinate <=> 2 ADP + 2 Phosphate + 2 L-Glutamate + 2 H+ + Hydrogenobyrinate diamide  (cytosol)
   Genes: tsm:ASU32_09220

19. adenosylcobyric acid synthase (glutamine-hydrolysing) (rxn03540_c), EC 6.3.5.10
   Adenosyl cobyrinate diamide + 4 H2O + 4 ATP + 4 L-Glutamine <=> Adenosylcobyric acid + 4 ADP + 4 Phosphate + 4 L-Glutamate + 4 H+  (cytosol)
   Genes: ham:HALO2098 or tsm:ASU32_09180

20. Cobyrinate:L-Glutamine Amido-Ligase (Adp-Forming) (rxn06979_c), EC 6.3.5.11
   2 H2O + 2 ATP + 2 L-Glutamine + Cobyrinate <=> 2 ADP + 2 Phosphate + 2 L-Glutamate + 2 H+ + Cob(II)yrinate diamide  (cytosol)
   Genes: tsm:ASU32_09220

21. Hydrogenobyrinic-Acid-A,C-Diamide:Cobalt Cobalt-Ligase (Adp-Forming) (rxn10476_c), EC 6.6.1.2
   Co2+ + Hydrogenobyrinate diamide + H2O + ATP <=> Cob(II)yrinate diamide + ADP + Phosphate + 5 H+  (cytosol)
   Genes: tsm:ASU32_11970 or sfa:Sfla_3028

22. Adenosylcobinamide-Phosphate Synthase (rxn24142_c), EC 6.3.1.10
   (R)-1-Aminopropan-2-yl phosphate + ATP + Adenosylcobyric acid <=> ADP + Phosphate + H+ + Adenosyl cobinamide phosphate  (cytosol)
   Genes: tsm:ASU32_15130

23. rxn04413 (rxn04413_c), EC 2.7.1.156
   Adenosyl cobinamide + GTP <=> Adenosyl cobinamide phosphate + GDP + H+  (cytosol)
   Genes: adg:Adeg_1704

24. Adenosyl cobinamide phosphate guanyltransferase (rxn03537_c), EC 2.7.7.62
   GTP + Adenosyl cobinamide phosphate <=> Adenosylcobinamide-GDP + PPi  (cytosol)
   Genes: adg:Adeg_1704

25. Cobs (rxn19322_c), EC 2.7.8.26
   alpha-Ribazole + Adenosylcobinamide-GDP <=> Calomide + H+ + GMP  (cytosol)
   Genes: tsm:ASU32_14880

26. Atp:Cob(I)Alamin Co-Beta-Adenosyltransferase (rxn08194_c), EC 2.5.1.17
   Cbl + ATP <=> Calomide + Triphosphate  (cytosol)
   Genes: tsm:ASU32_07095 or tsm:ASU32_09215

27. ATP:cobinamide Cobeta-adenosyltransferase (rxn05029_c), EC 2.5.1.17
   Cobinamide + ATP <=> Triphosphate + Adenosyl cobinamide  (cytosol)
   Genes: tsm:ASU32_07095 or tsm:ASU32_09215

28. ATP:cob(I)yrinic acid-a,c-diamide Cobeta-adenosyltransferase (rxn03535_c), EC 2.5.1.17
   Cob(I)yrinate diamide + ATP <=> Adenosyl cobyrinate diamide + Triphosphate  (cytosol)
   Genes: tsm:ASU32_07095 or tsm:ASU32_09215

29. Adenosyl cobinamide kinase (rxn03536_c), EC 2.7.1.156
   Adenosyl cobinamide + ATP <=> Adenosyl cobinamide phosphate + ADP + H+  (cytosol)
   Genes: adg:Adeg_1704

30. adenosylcobyric acid:(R)-1-aminopropan-2-ol ligase (ADP-forming) (rxn05054_c), EC 6.3.1.10
   1-Aminopropan-2-ol + ATP + Adenosylcobyric acid <=> ADP + Phosphate + H+ + Adenosyl cobinamide  (cytosol)
   Genes: tsm:ASU32_15130

31. (S)-4-Amino-5-oxopentanoate 4,5-aminomutase (rxn38136_c), EC 5.4.3.8
   L-Glutamate1-semialdehyde <=> 5-Aminolevulinate  (cytosol)
   Genes: tpr:Tpau_0071 or kal:KALB_8419 or tsm:ASU32_03550 or ami:Amir_3134 or tsm:ASU32_00735

32. 5-Aminolevulinate hydro-lyase(adding 5-aminolevulinate and (rxn28081_c), EC 4.2.1.24
   2 5-Aminolevulinate => 2 H2O + H+ + Porphobilinogen  (cytosol)
   Genes: tsm:ASU32_03430

33. (4-[2-carboxyethyl]-3-[carboxymethyl]pyrrol-2-yl)methyltransferase (hydrolysing) (rxn30743_c), EC 2.5.1.61, 4.3.1.8
   4 Porphobilinogen + H2O => 4 NH3 + Hydroxymethylbilane  (cytosol)
   Genes: tsm:ASU32_03420

34. Hydroxymethylbilane hydro-lyase(cyclizing) (rxn31104_c), EC 4.2.1.75
   Hydroxymethylbilane <=> UroporphyrinogenIII + H2O  (cytosol)
   Genes: ial:IALB_0540 or tsm:ASU32_07810 or tsm:ASU32_03425

35. Uroporphyrinogen Iii Decarboxylase (rxn27432_c), EC 4.1.1.37
   4 H+ + UroporphyrinogenIII => CoproporphyrinogenIII + 4 CO2  (cytosol)
   Genes: tsm:ASU32_10155

36. Coproporphyrinogen-Iii:S-Adenosyl-L-Methionine Oxidoreductase(Decarboxylating) (rxn32318_c), EC 1.3.98.3, 1.3.99.22
   2 S-Adenosyl-L-methionine + CoproporphyrinogenIII <=> 2 CO2 + 2 L-Methionine + ProtoporphyrinogenIX + 2 5'-Deoxyadenosine  (cytosol)
   Genes: tro:trd_1436

37. Protoporphyrinogen Oxidase (Ppox) (rxn31241_c), EC 1.3.3.4
   2 ProtoporphyrinogenIX + 3 O2 <=> 6 H2O + 2 Protoporphyrin  (cytosol)
   Genes: mio:AOA12_18290 or tsm:ASU32_10160 or psim:KR76_21700

38. Magnesium-protoporphyrin IX chelatase (rxn38539_c), EC 6.6.1.1
   Mg + Protoporphyrin + H2O + ATP <=> Mg-protoporphyrin IX + ADP + Phosphate + 3 H+  (cytosol)
   Genes: tsm:ASU32_09210 or tsm:ASU32_04970 or mka:MK0192 or syr:SynRCC307_0221 or mtuh:I917_06755

39. FCLT (rxn30378_c), EC 4.99.1.1
   Protoporphyrin + Fe2+ <=> Heme + 2 H+  (cytosol)
   Genes: tsm:ASU32_11315 or pra:PALO_09020

40. Heme O Biosynthesis (rxn38143_c), EC 2.5.1.-
   H2O + Heme + Farnesyldiphosphate <=> hemeO + PPi + H+  (cytosol)
   Genes: tsm:ASU32_13925

41. precorrin-8X methylmutase (rxn04052_c), EC 5.4.1.2, 5.4.99.60
   Cobalt-precorrin 8 <=> Cobyrinate + H+  (cytosol)
   Genes: tsm:ASU32_11925

42. Ferroxidase, Iron Ii:Oxygen Oxidoreductase (rxn31826_c), EC 1.16.3.1
   O2 + 4 H+ + 4 Fe2+ <=> 4 fe3 + 2 H2O  (cytosol)
   Genes: mph:MLP_02930 or goc:CXX93_04750

43. RXN-10642 (rxn35415_c), EC 4.1.1.37
   UroporphyrinogenI + 4 H+ => CoproporphyrinogenI + 4 CO2  (cytosol)
   Genes: tsm:ASU32_10155

44. CobT (rxn38087_c), EC 2.4.2.21
   Dimethylbenzimidazole + Nicotinate ribonucleotide <=> Niacin + H+ + alpha-Ribazole 5'-phosphate  (cytosol)
   Genes: bpsa:BBU_1201 or nal:B005_0539 or tsm:ASU32_14875 or bpl:BURPS1106A_1037

45. alpha-ribazole 5-phosphate phosphatase (rxn03150_c), EC 3.1.3.73
   alpha-Ribazole 5'-phosphate + H2O => alpha-Ribazole + Phosphate  (cytosol)
   Genes: tsm:ASU32_15100

46. RXN-5285 (rxn28309_c), EC 1.3.1.33
   Divinylprotochlorophyllide + NADPH + H+ <=> Divinyl chlorophyllide a + NADP  (cytosol)
   Genes: cgc:Cyagr_2400

47. Chlorophyllide-a:NADP+ 7,8-oxidoreductase (rxn02716_c), EC 1.3.1.33
   Chlorophyllide + NADP <=> Protochlorophyllide + NADPH + H+  (cytosol)
   Genes: cgc:Cyagr_2400